Organism: Arachis duranensis
Source: PlantRegMap
Method: promoter motif matches that lie in conserved elements or pass the FunTFBS conservation filter

Targets with a motif in a conserved element (99):
Aradu.8766K, Aradu.FB1UL, Aradu.CVP8E, Aradu.HIC8T, Aradu.ZR5CT, Aradu.5W566, Aradu.Y5NIC, Aradu.T50NW, Aradu.C5KQ2, Aradu.D4TKI, Aradu.S0KU9, Aradu.VE1T0, Aradu.TA7RE, Aradu.6PP4L, Aradu.CJP01, Aradu.B4D3A, Aradu.NUY55, Aradu.SIK94, Aradu.M9J7Q, Aradu.WA7AN, Aradu.03GSH, Aradu.F3KB2, Aradu.B24NU, Aradu.AYN79, Aradu.KA7KF,
Aradu.ZL9WT, Aradu.DQR3M, Aradu.XQ1BV, Aradu.30JD5, Aradu.3L3H2, Aradu.RJ0UE, Aradu.Z0G82, Aradu.BZ2JW, Aradu.7K62W, Aradu.M8I4Q, Aradu.902BX, Aradu.WB5VJ, Aradu.V1XA0, Aradu.N327A, Aradu.2597P, Aradu.IJY76, Aradu.P7PS3, Aradu.91WF3, Aradu.CD8IH, Aradu.329PQ, Aradu.39QIK, Aradu.9PF9H, Aradu.NB660, Aradu.AA2QE, Aradu.D5AUT,
Aradu.FB002, Aradu.VU1J9, Aradu.X62JF, Aradu.FQ8CE, Aradu.X7FM8, Aradu.1ST4W, Aradu.KAB2Z, Aradu.GR9T1, Aradu.SJR7G, Aradu.AZ3MG, Aradu.B8U1W, Aradu.GG4BJ, Aradu.DPF9Q, Aradu.QIZ46, Aradu.VZW9B, Aradu.H9GMI, Aradu.Y6LUX, Aradu.2DL3C, Aradu.Q2AQJ, Aradu.S7WZG, Aradu.AR3HB, Aradu.N5Z06, Aradu.HM6WJ, Aradu.UXN6T, Aradu.YUC18,
Aradu.IC95M, Aradu.BI5JF, Aradu.L8P6S, Aradu.V8I3A, Aradu.0L9GE, Aradu.S6BKJ, Aradu.YVE0A, Aradu.3YJ2J, Aradu.USI0I, Aradu.B7KG4, Aradu.403SG, Aradu.LK1UG, Aradu.859SE, Aradu.WHM45, Aradu.T5QCT, Aradu.J7D69, Aradu.6Z7EV, Aradu.ZT6AS, Aradu.E1B1W, Aradu.RH99R, Aradu.3V9TC, Aradu.R0UPD, Aradu.R7JCU, Aradu.1B07H

Regulon: Aradu.EG2K3 targets
